Organism: Litoreibacter halocynthiae. Proteins placed by automatic annotation (unreviewed entries).

Sub-pathway: 2-oxobutanoate from L-threonine
Step 1 of 1: threonine ammonia-lyase (EC 4.3.1.19). Genes: ilvA (BDE40_2493, A0A4R7LDR6)
  L-threonine = 2-oxobutanoate + NH4(+) [RHEA:22108]

Sub-pathway: 2-oxobutanoate from pyruvate
Step 1 of 3: (R)-citramalate synthase (EC 2.3.3.21). Genes: BDE40_1201 (A0A4R7LUJ6)
  pyruvate + acetyl-CoA + H2O = (3R)-citramalate + CoA + H(+) [RHEA:19045]

Sub-pathway: L-isoleucine from 2-oxobutanoate
Step 1 of 4: acetolactate synthase (EC 2.2.1.6). Genes: BDE40_1072 (A0A4R7LPR5), BDE40_1074 (A0A4R7LRX0)
  2 pyruvate + H(+) = (2S)-2-acetolactate + CO2 [RHEA:25249]
Step 2 of 4: ketol-acid reductoisomerase (NADP(+)) (EC 1.1.1.86); ketol-acid reductoisomerase [NAD(P)(+)] (EC 1.1.1.383). Genes: ilvC (BDE40_1485, A0A4R7LGH1)
  (2R)-2,3-dihydroxy-3-methylbutanoate + NADP(+) = (2S)-2-acetolactate + NADPH + H(+) [RHEA:22068]
  (2R,3R)-2,3-dihydroxy-3-methylpentanoate + NADP(+) = (S)-2-ethyl-2-hydroxy-3-oxobutanoate + NADPH + H(+) [RHEA:13493]
Step 3 of 4: dihydroxy-acid dehydratase (EC 4.2.1.9). Genes: ilvD (BDE40_3415, A0A4R7LCH6)
  (2R,3R)-2,3-dihydroxy-3-methylpentanoate = (S)-3-methyl-2-oxopentanoate + H2O [RHEA:27694]
  (2R)-2,3-dihydroxy-3-methylbutanoate = 3-methyl-2-oxobutanoate + H2O [RHEA:24809]
Step 4 of 4: branched-chain-amino-acid transaminase (EC 2.6.1.42). Genes: ilvE (BDE40_2475, A0A4R7LI68)
  L-leucine + 2-oxoglutarate = 4-methyl-2-oxopentanoate + L-glutamate [RHEA:18321]
  L-valine + 2-oxoglutarate = 3-methyl-2-oxobutanoate + L-glutamate [RHEA:24813]
  L-isoleucine + 2-oxoglutarate = (S)-3-methyl-2-oxopentanoate + L-glutamate [RHEA:24801]

Pathway: L-isoleucine biosynthesis (amino-acid biosynthesis) in Litoreibacter halocynthiae.
